MapMan bin: RNA biosynthesis > RNA polymerase II-dependent transcription > transcription co-activation > SAGA complex > HAT histone acetyltransferase module > component ADA2
Species: Trifolium pratense
Database: MapMan bin assignment (PLAZA 5.0)
Identifier: 15.3.4.3.1.2
Parent bin: RNA biosynthesis > RNA polymerase II-dependent transcription > transcription co-activation > SAGA complex > HAT histone acetyltransferase module

Genes assigned to this bin (2):
- TPR.G10600
- TPR.G22468
